Protein modification in Loxodonta africana
Subsystem of 9785 (GEMsforTrophicLevels), a genome-scale metabolic model of Loxodonta africana. It holds 10 reactions and 209 genes.

1. HMR_7624, EC 3.2.2.19
   [protein]-omega-N-(ADP-D-ribosyl)-L-arginine + H2O → [protein]-L-arginine + ADP-ribose  (cytosol)
   Genes: ADPRH

2. HMR_7622, EC 3.5.3.15
   [protein]-L-arginine + H2O → [protein]-L-citrulline + NH4+  (cytosol)
   Genes: PADI2 or PADI1 or PADI3 or LOC100675769 or PADI6

3. HMR_9735
   [protein]-L-citrulline + H2O → [protein] + citrulline  (cytosol)

4. HMR_7282
   [protein] + asparagine → [protein]-L-asparagine + H2O  (cytosol)

5. HMR_7616
   [protein] + tyrosine → [protein]-L-tyrosine + H2O  (cytosol)

6. HMR_7617, EC 2.7.10.1, 2.7.10.2, 2.7.12.1, 2.7.12.2
   [protein]-L-tyrosine + ATP → [protein]-tyrosine-phosphate + ADP + H+  (cytosol)
   Genes: (ERBB2 and EGFR) or (MAP2K1 and MAP2K2) or (PTK2B and LCK and EPHA1) or (FLT4 and KDR) or EPHA3 or LMTK2 or INSRR or DYRK1A or PBK or NTRK1 or MAP2K5 or DDR2 or DYRK4 or YES1 or FYN or CLK3 or ITK or JAK1 or TYK2 or PRAG1 or DYRK2 or DYRK3 or MAP2K6 or MAP2K7 or ABL2 or FRK or TNK2 or FES or EPHB2 or ERBB4 or MST1R or BLK or ABL1 or NTRK2 or PTK2 or CSK or JAK2 or EPHA2 or LYN or INSR or PEAK1 or FGFR2 or TEK or ROR2 or ROS1 or CLK1 or ENSLAFG00000010504 or TNK1 or PDGFRA or FGR or BMX or EPHA4 or HCK or IGF1R or MET or EPHA8 or SYK or FGFR3 or ROR1 or EPHB1 or SPRYD3 or MAP2K4 or TXK or TEC or ALK or SRC or ERBB3 or DDR1 or NTRK3 or MUSK or JAK3 or FGFR4 or FLT3 or FLT1 or CLK4 or RYK or MERTK or CSF1R or PDGFRB or LOC100672386 or PTK7 or BTK or TESK2 or MAP2K3 or RET or AXL or EPHA10 or EPHA6 or LTK or TYRO3 or ENSLAFG00000018084 or TESK1 or FGFR1 or TIE1 or KIT or EPHB4 or MATK or STYK1 or CLK2 or ENSLAFG00000023132 or ENSLAFG00000026577 or ENSLAFG00000027255 or DYRK1B or ENSLAFG00000028240 or EPHB3 or TTK or ENSLAFG00000030559 or LOC100666693 or ENSLAFG00000032228 or ENSLAFG00000032609

7. HMR_7618, EC 3.1.3.48
   [protein]-tyrosine-phosphate + H2O → [protein]-L-tyrosine + Pi  (cytosol)
   Genes: DUSP26 or DUSP5 or STYXL1 or CDC14A or DUSP11 or PTPRF or PTPN12 or PTPN3 or ENSLAFG00000002034 or PTPRS or PTPRC or PTPN11 or EYA1 or SSH3 or DUSP14 or ACP1 or ENSLAFG00000003460 or PTPRZ1 or PTPRB or PTPRR or SSH2 or DUSP12 or DUSP16 or PTP4A3 or PTPN9 or CDC25A or PTP4A1 or DUSP18 or DUSP1 or PTPN22 or PTPRM or PTPN14 or PTP4A2 or PTPRE or DUSP19 or EYA3 or DNAJC6 or PTPRN or PTPN1 or PTPN21 or EPM2A or PTPRU or MTMR3 or EYA2 or FRMPD2 or PTPN2 or PTPRN2 or EYA4 or DUSP4 or PTPN18 or DUSP2 or PTPRT or DUSP15 or PTPN5 or DUSP23 or DUSP10 or PTPN13 or CDKN3 or CDC25C or PTPN7 or PTPRK or PTPRG or PTPN4 or PTPN23 or PTPRO or PTPRD or PTPDC1 or DUSP22 or DUSP6 or CDC14B or STYXL2 or PTPRA or PTPMT1 or DUSP29 or CDC25B or DUSP7 or DUSP21 or CHMP4A or ENSLAFG00000025801 or PTPRJ or PTPN6 or DUSP8 or ENSLAFG00000029488 or SSH1 or DUSP9 or ENSLAFG00000032478

8. HMR_7619, EC 2.8.2.20
   [protein]-L-tyrosine + PAPS ⇌ [protein]-tyrosine-O-sulfate + H+ + PAP  (cytosol)
   Genes: TPST2 or TPST1

9. HMR_7621
   [protein] + arginine → [protein]-L-arginine + H2O  (cytosol)

10. HMR_7626, EC 3.2.2.19
   H2O + N(omega)-(ADP-D-ribosyl)-L-arginine → ADP-ribose + arginine  (cytosol)
   Genes: ADPRH